Organism: Sequoiadendron giganteum
Source: MapMan bin assignment (PLAZA 5.0)

Retrotranslocase (3):
SEGI_00472, SEGI_36886, SEGI_12584

MapMan bin: Protein homeostasis > ubiquitin-proteasome system > membrane-associated protein degradation > ER-associated protein degradation (ERAD) > substrate extraction
Identifier: 19.2.4.2.2
Parent bin: Protein homeostasis > ubiquitin-proteasome system > membrane-associated protein degradation > ER-associated protein degradation (ERAD)
Child terms with annotated genes: Protein homeostasis > ubiquitin-proteasome system > membrane-associated protein degradation > ER-associated protein degradation (ERAD) > substrate extraction > membrane protein retrotranslocase (DFM1) (3)
